One subsystem of EMBL GEMs Lactobacillus fuchuensis DSM 14340 JCM 11249, a genome-scale metabolic model of Lactobacillus fuchuensis DSM 14340 JCM 11249: 3 reactions and 4 genes.
The model file names no subsystems; reactions are grouped by the subsystem or pathway that their identifiers have in BiGG, VMH, KEGG or MetaCyc, so a group may be only a fragment of its pathway.

reaction | equation | compartment | EC | gene rule | PMID
Oxoglutarate dehydrogenase (dihydrolipoamide S-succinyltransferase) | CoA + S Succinyldihydrolipoamide → Succinyl-CoA + Dihydrolipoamide | cytosol | 2.3.1.61 | - | -
Citrate lyase | Citrate → Acetate + Oxaloacetate | cytosol | 4.1.3.6 | citD and WP_025082889.1 and citF | -
Fumarase | Fumarate + H2O ⇌ L-Malate | cytosol | 4.2.1.2 | WP_025083166.1 | -

Genes: citD, WP_025082889.1, citF, WP_025083166.1

Subsystem: Citric Acid Cycle